MapMan bin: Coenzyme metabolism > biotin biosynthesis > 7-keto-8-aminopelargonic acid (KAPA) synthase
Species: Manihot esculenta
Database: MapMan bin assignment (MapMan store resource 540)
Identifier: 7.6.1
Parent bin: Coenzyme metabolism > biotin biosynthesis

Genes assigned to this bin (1):
- LOC110616478 (8-amino-7-oxononanoate synthase)
